A KEGG organism pathway
Organism: Naumovozyma castellii (Eukaryotes > Fungi > Ascomycetes > Saccharomycetes)
Genes are placed on KEGG's reference pathway by orthology. The organism may not use every step.

Interactions and regulation (reference wiring, genes placed by orthology):
- Key: -> activation, -| inhibition, => induced expression, =| repressed expression, --- binding, -+- dissociation, ..> indirect effect, -/- lost interaction, ... state change.
- 3',5'-Cyclic AMP -> NCAS0A01100/NCAS0B08280/NCAS0I02840
- NCAS0B01660 -> NCAS0A15070/NCAS0H00220

Genes:
- NCAS0B01660 (NCAS_0B01660): G protein subunit beta [K04536]
- NCAS0A01100 (NCAS_0A01100): cAMP-dependent protein kinase catalytic subunit TPK2 [K04345; EC 2.7.11.11]
- NCAS0B08280 (NCAS_0B08280): cAMP-dependent protein kinase catalytic subunit TPK3 [K04345; EC 2.7.11.11]
- NCAS0I02840 (NCAS_0I02840): cAMP-dependent protein kinase catalytic subunit TPK1 [K04345; EC 2.7.11.11]
- NCAS0A14970 (NCAS_0A14970): guanine nucleotide-binding protein subunit alpha [K04630]
- NCAS0A15070 (NCAS_0A15070): Rho family GTPase RHO1 [K04513]
- NCAS0H00220 (NCAS_0H00220): uncharacterized protein [K04513]
- NCAS0C04920 (NCAS_0C04920): uncharacterized protein [K07297]
- NCAS0D02600 (NCAS_0D02600): uncharacterized protein [K07297]
- NCAS0H01510 (NCAS_0H01510): uncharacterized protein [K07297]
- NCAS0I02570 (NCAS_0I02570): PAQR-type receptor [K07297]

Name of this pathway: Hormone signaling - Naumovozyma castellii
KEGG pathway ncs04081
Class: Environmental Information Processing > Signaling molecules and interaction
